Cell cycle organisation > cell cycle control > cyclin-dependent regulation > cyclin activities > cyclin (CYCL)
Tripterygium wilfordii, MapMan bin assignment (PLAZA 5.0)

Identifier: 13.1.1.1.8
Parent bin: Cell cycle organisation > cell cycle control > cyclin-dependent regulation > cyclin activities

Genes assigned to this bin (1):
- TWI38G0373
